Vesicle trafficking > post-Golgi trafficking > vesicle tethering > TRAPP-II complex-specific components > component TRAPPC2L
Utricularia gibba, MapMan bin assignment (PLAZA 5.0)

Identifier: 22.3.4.6.3
Parent bin: Vesicle trafficking > post-Golgi trafficking > vesicle tethering > TRAPP-II complex-specific components

Genes assigned to this bin (1):
- unitig_0.g36
